Organism: Paucilactobacillus nenjiangensis. Proteins placed by automatic annotation (unreviewed entries).

Sub-pathway: IMP from hypoxanthine
Step 1 of 1: hypoxanthine phosphoribosyltransferase (EC 2.4.2.8). Genes: hpt (F0161_09660, A0A5P1X3U7)
  IMP + diphosphate = hypoxanthine + 5-phospho-alpha-D-ribose 1-diphosphate [RHEA:17973]
  GMP + diphosphate = guanine + 5-phospho-alpha-D-ribose 1-diphosphate [RHEA:25424]

Pathway: IMP biosynthesis via salvage pathway (purine metabolism) in Paucilactobacillus nenjiangensis.
